# Valine, leucine and isoleucine degradation - Bacillus rugosus
KEGG pathway bry00280
Organism: Bacillus rugosus (Prokaryotes > Bacteria > Bacilli > Bacillus)
Genes are placed on KEGG's reference pathway by orthology. The organism may not use every step.
Class: Metabolism > Amino acid metabolism

Leucine degradation, leucine => acetoacetate + acetyl-CoA (module M00036, partly present):
1) L-Leucine <=> 4-Methyl-2-oxopentanoate. L-Leucine + 2-Oxoglutarate <=> 4-Methyl-2-oxopentanoate + L-Glutamate (R01090, EC 2.6.1.42). Catalysed by branched-chain amino acid aminotransferase: M0696_01415, M0696_19580.
2) 4-Methyl-2-oxopentanoate + Enzyme N6-(lipoyl)lysine => [Dihydrolipoyllysine-residue (2-methylpropanoyl)transferase] S-(3-methylbutanoyl)dihydrolipoyllysine. 4-Methyl-2-oxopentanoate + Thiamin diphosphate <=> 3-Methyl-1-hydroxybutyl-ThPP + CO2 (R07601, EC 1.2.4.4). Catalysed by 2-oxoisovalerate dehydrogenase E1 component subunit alpha: bfmBAA (M0696_11925); 2-oxoisovalerate dehydrogenase E1 component subunit beta: bfmBAB (M0696_11920). Then: 3-Methyl-1-hydroxybutyl-ThPP + Enzyme N6-(lipoyl)lysine <=> [Dihydrolipoyllysine-residue (2-methylpropanoyl)transferase] S-(3-methylbutanoyl)dihydrolipoyllysine + Thiamin diphosphate (R07602, EC 1.2.4.4). Catalysed by 2-oxoisovalerate dehydrogenase E1 component subunit alpha: bfmBAA; 2-oxoisovalerate dehydrogenase E1 component subunit beta: bfmBAB.
3) [Dihydrolipoyllysine-residue (2-methylpropanoyl)transferase] S-(3-methylbutanoyl)dihydrolipoyllysine => 3-Methylbutanoyl-CoA + Enzyme N6-(dihydrolipoyl)lysine. 3-Methylbutanoyl-CoA + Enzyme N6-(dihydrolipoyl)lysine <=> CoA + [Dihydrolipoyllysine-residue (2-methylpropanoyl)transferase] S-(3-methylbutanoyl)dihydrolipoyllysine (R04097, EC 2.3.1.168). Catalysed by 2-oxoisovalerate dehydrogenase E2 component (dihydrolipoyl transacylase): M0696_11915.
4) Enzyme N6-(dihydrolipoyl)lysine => Enzyme N6-(lipoyl)lysine. Enzyme N6-(dihydrolipoyl)lysine + NAD+ <=> Enzyme N6-(lipoyl)lysine + NADH + H+ (R07618, EC 1.8.1.4). Catalysed by dihydrolipoyl dehydrogenase: acoL (M0696_04570), lpdA (M0696_07975), lpdA (M0696_11930).
5) From the product of step 3: 3-Methylbutanoyl-CoA => 3-Methylcrotonyl-CoA. Reaction R04095. No gene is listed for this step.
6) 3-Methylcrotonyl-CoA => 3-Methylglutaconyl-CoA. Reaction R04138. No gene is listed for this step.
7) 3-Methylglutaconyl-CoA <=> (S)-3-Hydroxy-3-methylglutaryl-CoA. Reaction R02085. No gene is listed for this step.
8) (S)-3-Hydroxy-3-methylglutaryl-CoA => Acetoacetate. (S)-3-Hydroxy-3-methylglutaryl-CoA <=> Acetyl-CoA + Acetoacetate (R01360, EC 4.1.3.4). Catalysed by hydroxymethylglutaryl-CoA lyase: ldeG (M0696_09850).

Further reactions:
* Propanoyl-CoA => (S)-Methylmalonyl-CoA. ATP + Propanoyl-CoA + HCO3- <=> ADP + Orthophosphate + (S)-Methylmalonyl-CoA (R01859, EC 6.4.1.3). Catalysed by propionyl-CoA carboxylase beta subunit: M0696_11855.
* (S)-Methylmalonyl-CoA <=> (R)-Methylmalonyl-CoA. (R)-Methylmalonyl-CoA <=> (S)-Methylmalonyl-CoA (R02765, EC 5.1.99.1). Catalysed by methylmalonyl-CoA/ethylmalonyl-CoA epimerase: mce (M0696_11860).
* L-Leucine <=> 4-Methyl-2-oxopentanoate. L-Leucine + H2O + NAD+ <=> 4-Methyl-2-oxopentanoate + Ammonia + NADH + H+ (R01088, EC 1.4.1.9). Catalysed by leucine dehydrogenase: bcd (M0696_11940).
* 3-Methyl-2-oxobutanoic acid + Thiamin diphosphate => 2-Methyl-1-hydroxypropyl-ThPP. 3-Methyl-2-oxobutanoic acid + Thiamin diphosphate <=> 2-Methyl-1-hydroxypropyl-ThPP + CO2 (R07599, EC 1.2.4.4). Catalysed by 2-oxoisovalerate dehydrogenase E1 component subunit alpha: bfmBAA; 2-oxoisovalerate dehydrogenase E1 component subunit beta: bfmBAB.
* 2-Methyl-1-hydroxypropyl-ThPP + Enzyme N6-(lipoyl)lysine <=> [Dihydrolipoyllysine-residue (2-methylpropanoyl)transferase] S-(2-methylpropanoyl)dihydrolipoyllysine + Thiamin diphosphate (R07600, EC 1.2.4.4). Catalysed by 2-oxoisovalerate dehydrogenase E1 component subunit alpha: bfmBAA; 2-oxoisovalerate dehydrogenase E1 component subunit beta: bfmBAB.
* (S)-3-Methyl-2-oxopentanoic acid + Thiamin diphosphate => 2-Methyl-1-hydroxybutyl-ThPP. (S)-3-Methyl-2-oxopentanoic acid + Thiamin diphosphate <=> 2-Methyl-1-hydroxybutyl-ThPP + CO2 (R07603, EC 1.2.4.4). Catalysed by 2-oxoisovalerate dehydrogenase E1 component subunit alpha: bfmBAA; 2-oxoisovalerate dehydrogenase E1 component subunit beta: bfmBAB.
* Enzyme N6-(lipoyl)lysine + 2-Methyl-1-hydroxybutyl-ThPP => [Dihydrolipoyllysine-residue (2-methylpropanoyl)transferase] S-(2-methylbutanoyl)dihydrolipoyllysine + Thiamin diphosphate. 2-Methyl-1-hydroxybutyl-ThPP + Enzyme N6-(lipoyl)lysine <=> [Dihydrolipoyllysine-residue (2-methylpropanoyl)transferase] S-(2-methylbutanoyl)dihydrolipoyllysine + Thiamin diphosphate (R07604, EC 1.2.4.4). Catalysed by 2-oxoisovalerate dehydrogenase E1 component subunit alpha: bfmBAA; 2-oxoisovalerate dehydrogenase E1 component subunit beta: bfmBAB.
* [Dihydrolipoyllysine-residue (2-methylpropanoyl)transferase] S-(2-methylbutanoyl)dihydrolipoyllysine => (S)-2-Methylbutanoyl-CoA + Enzyme N6-(dihydrolipoyl)lysine. (S)-2-Methylbutanoyl-CoA + Enzyme N6-(dihydrolipoyl)lysine <=> CoA + [Dihydrolipoyllysine-residue (2-methylpropanoyl)transferase] S-(2-methylbutanoyl)dihydrolipoyllysine (R03174, EC 2.3.1.168). Catalysed by 2-oxoisovalerate dehydrogenase E2 component (dihydrolipoyl transacylase): M0696_11915.
* (S)-2-Methylbutanoyl-CoA => 2-Methylbut-2-enoyl-CoA. (S)-2-Methylbutanoyl-CoA + Acceptor <=> 2-Methylbut-2-enoyl-CoA + Reduced acceptor (R03172, EC 1.3.8.1). Catalysed by butyryl-CoA dehydrogenase: acdA (M0696_18900).
* 2-Methylacetoacetyl-CoA => Propanoyl-CoA + Acetyl-CoA. Propanoyl-CoA + Acetyl-CoA <=> CoA + 2-Methylacetoacetyl-CoA (R00927, EC 2.3.1.16). Catalysed by acetyl-CoA acyltransferase: M0696_16535.
* Acetyl-CoA <=> Acetoacetyl-CoA. 2 Acetyl-CoA <=> CoA + Acetoacetyl-CoA (R00238, EC 2.3.1.16, 2.3.1.9). Catalysed by acetyl-CoA C-acetyltransferase: M0696_05800, M0696_11985; acetyl-CoA acyltransferase: M0696_16535.
* [Dihydrolipoyllysine-residue (2-methylpropanoyl)transferase] S-(2-methylpropanoyl)dihydrolipoyllysine => 2-Methylpropanoyl-CoA + Enzyme N6-(dihydrolipoyl)lysine. 2-Methylpropanoyl-CoA + Enzyme N6-(dihydrolipoyl)lysine <=> CoA + [Dihydrolipoyllysine-residue (2-methylpropanoyl)transferase] S-(2-methylpropanoyl)dihydrolipoyllysine (R02662, EC 2.3.1.168). Catalysed by 2-oxoisovalerate dehydrogenase E2 component (dihydrolipoyl transacylase): M0696_11915.
* 2-Methylpropanoyl-CoA => 2-Methylprop-2-enoyl-CoA. 2-Methylpropanoyl-CoA + Acceptor <=> 2-Methylprop-2-enoyl-CoA + Reduced acceptor (R02661, EC 1.3.8.1). Catalysed by butyryl-CoA dehydrogenase: acdA.
* (S)-3-Hydroxyisobutyrate <=> (S)-Methylmalonate semialdehyde. (S)-3-Hydroxyisobutyrate + NAD+ <=> (S)-Methylmalonate semialdehyde + NADH + H+ (R05066, EC 1.1.1.31). Catalysed by 3-hydroxyisobutyrate dehydrogenase: M0696_07645.
* (S)-Methylmalonate semialdehyde => Methylmalonate. (S)-Methylmalonate semialdehyde + NAD+ + H2O <=> Methylmalonate + NADH + H+ (R03869, EC 1.2.1.3). Catalysed by aldehyde dehydrogenase (NAD+): dhaS (M0696_10385), M0696_19280, M0696_19790, M0696_20315.
* Acetoacetate <=> Acetoacetyl-CoA. Succinyl-CoA + Acetoacetate <=> Succinate + Acetoacetyl-CoA (R00410, EC 2.8.3.5). Catalysed by 3-oxoacid CoA-transferase subunit A: M0696_19860; 3-oxoacid CoA-transferase subunit B: M0696_19855.
* L-Valine <=> 3-Methyl-2-oxobutanoic acid. L-Valine + 2-Oxoglutarate <=> 3-Methyl-2-oxobutanoic acid + L-Glutamate (R01214, EC 2.6.1.42). Catalysed by branched-chain amino acid aminotransferase: M0696_01415, M0696_19580.
* L-Valine <=> 3-Methyl-2-oxobutanoic acid. L-Valine + H2O + NAD+ <=> 3-Methyl-2-oxobutanoic acid + Ammonia + NADH + H+ (R01434, EC 1.4.1.9). Catalysed by leucine dehydrogenase: bcd.
* 2-Methyl-3-oxopropanoate => Propanoyl-CoA. 2-Methyl-3-oxopropanoate + CoA + NAD+ <=> Propanoyl-CoA + CO2 + NADH + H+ (R00922, EC 1.2.1.27). Catalysed by malonate-semialdehyde dehydrogenase (acetylating) / methylmalonate-semialdehyde dehydrogenase: iolA (M0696_20265).
* L-Isoleucine <=> (S)-3-Methyl-2-oxopentanoic acid. L-Isoleucine + 2-Oxoglutarate <=> (S)-3-Methyl-2-oxopentanoic acid + L-Glutamate (R02199, EC 2.6.1.42). Catalysed by branched-chain amino acid aminotransferase: M0696_01415, M0696_19580.
* L-3-Aminoisobutanoate <=> (S)-Methylmalonate semialdehyde. L-3-Aminoisobutanoate + 2-Oxoglutarate <=> (S)-Methylmalonate semialdehyde + L-Glutamate (R04188, EC 2.6.1.22). Catalysed by 4-aminobutyrate aminotransferase / (S)-3-amino-2-methylpropionate transaminase / 5-aminovalerate transaminase: gabT (M0696_02250).
